TCA cycle, glyoxylate bypass in Maricaulis maris MCS10

Genome GCF_000014745.1 (Alphaproteobacteria); 2 of 2 orthologous groups present.

- AceA, Isocitrate lyase (COG2224; EC 4.1.3.1): MMAR10_RS08430 (WP_011643564.1, 428 aa)
  D-threo-isocitrate = glyoxylate + succinate
- AceB, Malate synthase (COG2225; EC 2.3.3.9): MMAR10_RS08425 (WP_011643563.1, 547 aa)
  glyoxylate + acetyl-CoA + H2O = (S)-malate + CoA + H(+)
